One subsystem of AGORA2 Brachyspira aalborgi PC4226IV, a genome-scale metabolic model of Brachyspira aalborgi PC4226IV, version 2.01: 135 reactions and 14 genes (part 2 of 2).

69. anteisoheptadecanoyl-phosphatidate cytidylyltransferase, EC 2.7.7.41
   CTP + H+ + 1,2-dianteisoheptadecanoyl-sn-glycerol 3-phosphate (14-methyl-hexadecanoyl, anteiso-C17) → CDP-1,2-dianteisoheptadecanoylglycerol (14-methyl-hexadecanoyl, anteiso-C17) + Diphosphate  (cytosol)
   Genes: Brachyspira_aalborgi_PC4226IV__.RAST.CDS.1341
   MetaNetX MNXR80502

70. anteisoheptadecanoyl-CDPdiacylglycerolsn-glycerol-3-phosphate 3-phosphatidyltransferase, EC 2.7.8.5
   CDP-1,2-dianteisoheptadecanoylglycerol (14-methyl-hexadecanoyl, anteiso-C17) + Glycerol 3-phosphate → CMP + H+ + Phosphatidylglycerophosphate (14-methyl-hexadecanoyl, anteiso-C17)  (cytosol)
   Genes: Brachyspira_aalborgi_PC4226IV__.RAST.CDS.1247
   MetaNetX MNXR28717

71. anteisoheptadecanoyl-Phosphatidylglycerophosphate phosphohydrolase, EC 3.1.3.27
   H2O + Phosphatidylglycerophosphate (14-methyl-hexadecanoyl, anteiso-C17) → Phosphatidylglycerol (14-methyl-hexadecanoyl, anteiso-C17) + phosphate  (cytosol)
   MetaNetX MNXR28723

72. anteisoheptadecanoyl-CDPdiacylglycerol-serine O-phosphatidyltransferase, EC 2.7.8.8
   CDP-1,2-dianteisoheptadecanoylglycerol (14-methyl-hexadecanoyl, anteiso-C17) + L-serine → CMP + H+ + Phosphatidylserine (14-methyl-hexadecanoyl, anteiso-C17)  (cytosol)
   MetaNetX MNXR28684

73. anteisoheptadecanoyl-phosphatidylserine decarboxylase, EC 4.1.1.65
   H+ + Phosphatidylserine (14-methyl-hexadecanoyl, anteiso-C17) → CO2 + Phosphatidylethanolamine (14-methyl-hexadecanoyl, anteiso-C17)  (cytosol)
   MetaNetX MNXR28690

74. isotetradecanoyl-glycerol-3-phosphate O-acyltransferase, EC 2.3.1.15
   Glycerol 3-phosphate + H+ + fa1coa,Iso-C14:0 CoA Isotetradecanoyl-CoA → 1-isotetradecanoyl-sn-glycerol 3-phosphate (12-methyl-tridecanoyl, iso-C14) + CoA  (cytosol)
   Genes: Brachyspira_aalborgi_PC4226IV__.RAST.CDS.1510 and Brachyspira_aalborgi_PC4226IV__.RAST.CDS.1045
   MetaNetX MNXR28664

75. isotetradecanoyl-1-acylglycerol-3-phosphate O-acyltransferase, EC 2.3.1.51
   1-isotetradecanoyl-sn-glycerol 3-phosphate (12-methyl-tridecanoyl, iso-C14) + fa1coa,Iso-C14:0 CoA Isotetradecanoyl-CoA → CoA + H+ + 1,2-diisotetradecanoyl-sn-glycerol 3-phosphate (12-methyl-tridecanoyl, iso-C14)  (cytosol)
   Genes: Brachyspira_aalborgi_PC4226IV__.RAST.CDS.1757
   MetaNetX MNXR28673

76. isotetradecanoyl-phosphatidate cytidylyltransferase, EC 2.7.7.41
   CTP + H+ + 1,2-diisotetradecanoyl-sn-glycerol 3-phosphate (12-methyl-tridecanoyl, iso-C14) → CDP-1,2-diisotetradecanoylglycerol (12-methyl-tridecanoyl, iso-C14) + Diphosphate  (cytosol)
   Genes: Brachyspira_aalborgi_PC4226IV__.RAST.CDS.1341
   MetaNetX MNXR80503

77. isotetradecanoyl-CDPdiacylglycerolsn-glycerol-3-phosphate 3-phosphatidyltransferase, EC 2.7.8.5
   CDP-1,2-diisotetradecanoylglycerol (12-methyl-tridecanoyl, iso-C14) + Glycerol 3-phosphate → CMP + H+ + Phosphatidylglycerophosphate (12-methyltridecanoyl, iso-C14)  (cytosol)
   Genes: Brachyspira_aalborgi_PC4226IV__.RAST.CDS.1247
   MetaNetX MNXR28718

78. isopentadecanoyl-glycerol-3-phosphate O-acyltransferase, EC 2.3.1.15
   Glycerol 3-phosphate + H+ + fa3coa,Iso-C15:0 CoA Isopentadecanoyl-CoA → 1-isopentadecanoyl-sn-glycerol 3-phosphate (13-methyl-tetradecanoyl, iso-C15) + CoA  (cytosol)
   Genes: Brachyspira_aalborgi_PC4226IV__.RAST.CDS.1510 and Brachyspira_aalborgi_PC4226IV__.RAST.CDS.1045
   MetaNetX MNXR28665

79. isopentadecanoyl-1-acylglycerol-3-phosphate O-acyltransferase, EC 2.3.1.51
   1-isopentadecanoyl-sn-glycerol 3-phosphate (13-methyl-tetradecanoyl, iso-C15) + fa3coa,Iso-C15:0 CoA Isopentadecanoyl-CoA → CoA + H+ + 1,2-diisopentadecanoyl-sn-glycerol 3-phosphate (13-methyl-tetradecanoyl, iso-C15)  (cytosol)
   Genes: Brachyspira_aalborgi_PC4226IV__.RAST.CDS.1757
   MetaNetX MNXR28674

80. isopentadecanoyl-phosphatidate cytidylyltransferase, EC 2.7.7.41
   CTP + H+ + 1,2-diisopentadecanoyl-sn-glycerol 3-phosphate (13-methyl-tetradecanoyl, iso-C15) → CDP-1,2-diisopentadecanoylglycerol (13-methyl-tetradecanoyl, iso-C15) + Diphosphate  (cytosol)
   Genes: Brachyspira_aalborgi_PC4226IV__.RAST.CDS.1341
   MetaNetX MNXR80504

81. isopentadecanoyl-CDPdiacylglycerolsn-glycerol-3-phosphate 3-phosphatidyltransferase, EC 2.7.8.5
   CDP-1,2-diisopentadecanoylglycerol (13-methyl-tetradecanoyl, iso-C15) + Glycerol 3-phosphate → CMP + H+ + Phosphatidylglycerophosphate (13-methyltetradecanoyl, iso-C15)  (cytosol)
   Genes: Brachyspira_aalborgi_PC4226IV__.RAST.CDS.1247
   MetaNetX MNXR28719

82. isohexadecanoyl-glycerol-3-phosphate O-acyltransferase, EC 2.3.1.15
   Glycerol 3-phosphate + H+ + fa6coa,Iso-C16:0 CoA Isohexadecanoyl-CoA → 1-isohexadecanoyl-sn-glycerol 3-phosphate (14-methyl-pentadecanoyl, iso-C16) + CoA  (cytosol)
   Genes: Brachyspira_aalborgi_PC4226IV__.RAST.CDS.1510 and Brachyspira_aalborgi_PC4226IV__.RAST.CDS.1045
   MetaNetX MNXR28667

83. isohexadecanoyl-1-acylglycerol-3-phosphate O-acyltransferase, EC 2.3.1.51
   1-isohexadecanoyl-sn-glycerol 3-phosphate (14-methyl-pentadecanoyl, iso-C16) + fa6coa,Iso-C16:0 CoA Isohexadecanoyl-CoA → CoA + H+ + 1,2-diisohexadecanoyl-sn-glycerol 3-phosphate (14-methyl-pentadecanoyl, iso-C16)  (cytosol)
   Genes: Brachyspira_aalborgi_PC4226IV__.RAST.CDS.1757
   MetaNetX MNXR28676

84. isohexadecanoyl-phosphatidate cytidylyltransferase, EC 2.7.7.41
   CTP + H+ + 1,2-diisohexadecanoyl-sn-glycerol 3-phosphate (14-methyl-pentadecanoyl, iso-C16) → CDP-1,2-diisohexadecanoylglycerol (14-methyl-pentadecanoyl, iso-C16) + Diphosphate  (cytosol)
   Genes: Brachyspira_aalborgi_PC4226IV__.RAST.CDS.1341
   MetaNetX MNXR80506

85. isohexadecanoyl-CDPdiacylglycerolsn-glycerol-3-phosphate 3-phosphatidyltransferase, EC 2.7.8.5
   CDP-1,2-diisohexadecanoylglycerol (14-methyl-pentadecanoyl, iso-C16) + Glycerol 3-phosphate → CMP + H+ + Phosphatidylglycerophosphate (14-methylpentadecanoyl, iso-C16)  (cytosol)
   Genes: Brachyspira_aalborgi_PC4226IV__.RAST.CDS.1247
   MetaNetX MNXR28721

86. isoheptadecanoyl-glycerol-3-phosphate O-acyltransferase, EC 2.3.1.15
   Glycerol 3-phosphate + fa11coa, Iso-C17:0 CoA Isoheptadecanoyl-CoA → 1-isoheptadecanoyl-sn-glycerol 3-phosphate (15-methyl-hexadecanoyl, iso-C17) + CoA  (cytosol)
   Genes: Brachyspira_aalborgi_PC4226IV__.RAST.CDS.1045 and Brachyspira_aalborgi_PC4226IV__.RAST.CDS.1510
   MetaNetX MNXR28662

87. isoheptadecanoyl-1-acylglycerol-3-phosphate O-acyltransferase, EC 2.3.1.51
   1-isoheptadecanoyl-sn-glycerol 3-phosphate (15-methyl-hexadecanoyl, iso-C17) + fa11coa, Iso-C17:0 CoA Isoheptadecanoyl-CoA → CoA + 1,2-diisoheptadecanoyl-sn-glycerol 3-phosphate (15-methyl-hexadecanoyl, iso-C17)  (cytosol)
   Genes: Brachyspira_aalborgi_PC4226IV__.RAST.CDS.1757
   MetaNetX MNXR28672

88. isoheptadecanoyl-phosphatidate cytidylyltransferase, EC 2.7.7.41
   CTP + H+ + 1,2-diisoheptadecanoyl-sn-glycerol 3-phosphate (15-methyl-hexadecanoyl, iso-C17) → CDP-1,2-diisoheptadecanoylglycerol (15-methyl-hexadecanoyl, iso-C17) + Diphosphate  (cytosol)
   Genes: Brachyspira_aalborgi_PC4226IV__.RAST.CDS.1341
   MetaNetX MNXR80501

89. isoheptadecanoyl-CDPdiacylglycerolsn-glycerol-3-phosphate 3-phosphatidyltransferase, EC 2.7.8.5
   CDP-1,2-diisoheptadecanoylglycerol (15-methyl-hexadecanoyl, iso-C17) + Glycerol 3-phosphate → CMP + H+ + Phosphatidylglycerophosphate (15-methyl-hexadecanoyl, iso-C17)  (cytosol)
   Genes: Brachyspira_aalborgi_PC4226IV__.RAST.CDS.1247
   MetaNetX MNXR28716

90. isoheptadecanoyl-Phosphatidylglycerophosphate phosphohydrolase, EC 3.1.3.27
   H2O + Phosphatidylglycerophosphate (15-methyl-hexadecanoyl, iso-C17) → Phosphatidylglycerol (15-methyl-hexadecanoyl, iso-C17) + phosphate  (cytosol)
   MetaNetX MNXR28722

91. isoheptadecanoyl-CDPdiacylglycerol-serine O-phosphatidyltransferase, EC 2.7.8.8
   CDP-1,2-diisoheptadecanoylglycerol (15-methyl-hexadecanoyl, iso-C17) + L-serine → CMP + H+ + Phosphatidylserine (15-methyl-hexadecanoyl, iso-C17)  (cytosol)
   MetaNetX MNXR28683

92. isoheptadecanoyl-phosphatidylserine decarboxylase, EC 4.1.1.65
   H+ + Phosphatidylserine (15-methyl-hexadecanoyl, iso-C17) → CO2 + Phosphatidylethanolamine (15-methyl-hexadecanoyl, iso-C17)  (cytosol)
   MetaNetX MNXR28689

93. Glycerol-3-Phosphate Dehydrogenase (NAD), EC 1.1.1.94
   Glycerol 3-phosphate + NAD+ ⇌ Dihydroxyacetone phosphate + H+ + NADH  (cytosol)
   Genes: Brachyspira_aalborgi_PC4226IV__.RAST.CDS.323
   MetaNetX MNXR2438

94. glycerol-3-phosphate dehydrogenase (NADP), EC 1.1.1.94
   Glycerol 3-phosphate + NADP+ → Dihydroxyacetone phosphate + H+ + NADPH  (cytosol)
   Genes: Brachyspira_aalborgi_PC4226IV__.RAST.CDS.323
   Rhea 11099; KEGG R00844; MetaNetX MNXR99877

95. Phosphatidylserine syntase (n-C18:0), EC 2.7.8.8
   CDP-1,2-dioctadecanoylglycerol + L-serine → CMP + H+ + phosphatidylserine (dioctadecanoyl, n-C18:0)  (cytosol)
   MetaNetX MNXR69817

96. Phosphatidylserine decarboxylase (n-C18:0), EC 4.1.1.65
   H+ + phosphatidylserine (dioctadecanoyl, n-C18:0) → CO2 + phosphatidylethanolamine (dioctadecanoyl, n-C18:0)  (cytosol)
   MetaNetX MNXR69806

97. apolipoprotein N acyl transferase, EC 2.3.1.-
   Acetyl-CoA + H2O + 2,3,4,5-Tetrahydrodipicolinate ⇌ N Acetyl L 2 amino 6 oxopimelate + CoA  (cytosol)
   Genes: Brachyspira_aalborgi_PC4226IV__.RAST.CDS.540
   MetaNetX MNXR7835

98. Glycerophosphodiester Phosphodiesterase (Glycerophosphocholine), EC 3.1.4.2, 3.1.4.46
   sn-Glycero-3-phosphocholine + H2O → Choline + Glycerol 3-phosphate + H+  (cytosol)
   Genes: Brachyspira_aalborgi_PC4226IV__.RAST.CDS.298
   Rhea 16064; KEGG R01030; MetaNetX MNXR100410

99. Lysophospholipase L1 (2-acylglycerophosphoethanolamine, n-C12:0), EC 3.1.1.5
   1-Acyl-sn-glycero-3-phosphoethanolamine (n-C12:0) + H2O → laurate + sn-Glycero-3-phosphoethanolamine + H+  (cytosol)
   Genes: Brachyspira_aalborgi_PC4226IV__.RAST.CDS.822
   MetaNetX MNXR94194

100. Glycerophosphodiester phosphodiesterase (Glycerophosphoethanolamine), EC 3.1.4.46
   sn-Glycero-3-phosphoethanolamine + H2O → Ethanolamine + Glycerol 3-phosphate + H+  (cytosol)
   Genes: Brachyspira_aalborgi_PC4226IV__.RAST.CDS.298
   MetaNetX MNXR2803

101. Lysophospholipase L1 (2-acylglycerophosphoethanolamine, n-C14:0), EC 3.1.1.5
   1-Acyl-sn-glycero-3-phosphoethanolamine (n-C14:0) + H2O → sn-Glycero-3-phosphoethanolamine + H+ + tetradecanoate (n-C14:0)  (cytosol)
   Genes: Brachyspira_aalborgi_PC4226IV__.RAST.CDS.822
   MetaNetX MNXR3277

102. Lysophospholipase L1 (2-acylglycerophosphoethanolamine, n-C14:1), EC 3.1.1.5
   1-Acyl-sn-glycero-3-phosphoethanolamine (n-C14:1) + H2O → sn-Glycero-3-phosphoethanolamine + H+ + tetradecenoate (n-C14:1)  (cytosol)
   Genes: Brachyspira_aalborgi_PC4226IV__.RAST.CDS.822
   MetaNetX MNXR94195

103. Lysophospholipase L1 (2-acylglycerophosphoethanolamine, n-C16:0), EC 3.1.1.5
   1-Acyl-sn-glycero-3-phosphoethanolamine (n-C16:0) + H2O → sn-Glycero-3-phosphoethanolamine + H+ + Hexadecanoate (n-C16:0)  (cytosol)
   Genes: Brachyspira_aalborgi_PC4226IV__.RAST.CDS.822
   MetaNetX MNXR3279

104. Lysophospholipase L1 (2-acylglycerophosphoethanolamine, n-C16:1), EC 3.1.1.5
   1-Acyl-sn-glycero-3-phosphoethanolamine (n-C16:1) + H2O → sn-Glycero-3-phosphoethanolamine + H+ + Hexadecenoate (n-C16:1)  (cytosol)
   Genes: Brachyspira_aalborgi_PC4226IV__.RAST.CDS.822
   MetaNetX MNXR94196

105. Lysophospholipase L1 (2-acylglycerophosphoethanolamine, n-C18:0), EC 3.1.1.5
   1-Acyl-sn-glycero-3-phosphoethanolamine (n-C18:0) + H2O → sn-Glycero-3-phosphoethanolamine + H+ + octadecanoate (n-C18:0)  (cytosol)
   Genes: Brachyspira_aalborgi_PC4226IV__.RAST.CDS.822
   MetaNetX MNXR80382

106. Lysophospholipase L1 (2-acylglycerophosphoethanolamine, n-C18:1), EC 3.1.1.5
   1-Acyl-sn-glycero-3-phosphoethanolamine (n-C18:1) + H2O → sn-Glycero-3-phosphoethanolamine + H+ + octadecenoate (n-C18:1)  (cytosol)
   Genes: Brachyspira_aalborgi_PC4226IV__.RAST.CDS.822
   MetaNetX MNXR80383

107. Lysophospholipase L1 (2-acylglycerophosphoglycerol, n-C12:0), EC 3.1.1.5
   1-Acyl-sn-glycero-3-phosphoglycerol (n-C12:0) + H2O → laurate + Glycerophosphoglycerol + H+  (cytosol)
   Genes: Brachyspira_aalborgi_PC4226IV__.RAST.CDS.822
   MetaNetX MNXR94197

108. Glycerophosphodiester phosphodiesterase (Glycerophosphoglycerol), EC 3.1.4.46
   Glycerophosphoglycerol + H2O → Glycerol 3-phosphate + Glycerol + H+  (cytosol)
   Genes: Brachyspira_aalborgi_PC4226IV__.RAST.CDS.298
   MetaNetX MNXR69183

109. Lysophospholipase L1 (2-acylglycerophosphoglycerol, n-C14:0), EC 3.1.1.5
   1-Acyl-sn-glycero-3-phosphoglycerol (n-C14:0) + H2O → Glycerophosphoglycerol + H+ + tetradecanoate (n-C14:0)  (cytosol)
   Genes: Brachyspira_aalborgi_PC4226IV__.RAST.CDS.822
   MetaNetX MNXR94198

110. Lysophospholipase L1 (2-acylglycerophosphoglycerol, n-C14:1), EC 3.1.1.5
   1-Acyl-sn-glycero-3-phosphoglycerol (n-C14:1) + H2O → Glycerophosphoglycerol + H+ + tetradecenoate (n-C14:1)  (cytosol)
   Genes: Brachyspira_aalborgi_PC4226IV__.RAST.CDS.822
   MetaNetX MNXR94199

111. Lysophospholipase L1 (2-acylglycerophosphoglycerol, n-C16:0), EC 3.1.1.5
   1-Acyl-sn-glycero-3-phosphoglycerol (n-C16:0) + H2O → Glycerophosphoglycerol + H+ + Hexadecanoate (n-C16:0)  (cytosol)
   Genes: Brachyspira_aalborgi_PC4226IV__.RAST.CDS.822
   MetaNetX MNXR94200

112. Lysophospholipase L1 (2-acylglycerophosphoglycerol, n-C16:1), EC 3.1.1.5
   1-Acyl-sn-glycero-3-phosphoglycerol (n-C16:1) + H2O → Glycerophosphoglycerol + H+ + Hexadecenoate (n-C16:1)  (cytosol)
   Genes: Brachyspira_aalborgi_PC4226IV__.RAST.CDS.822
   MetaNetX MNXR94201

113. Lysophospholipase L1 (2-acylglycerophosphoglycerol, n-C18:0), EC 3.1.1.5
   1-Acyl-sn-glycero-3-phosphoglycerol (n-C18:0) + H2O → Glycerophosphoglycerol + H+ + octadecanoate (n-C18:0)  (cytosol)
   Genes: Brachyspira_aalborgi_PC4226IV__.RAST.CDS.822
   MetaNetX MNXR94202

114. Lysophospholipase L1 (2-acylglycerophosphoglycerol, n-C18:1), EC 3.1.1.5
   1-Acyl-sn-glycero-3-phosphoglycerol (n-C18:1) + H2O → Glycerophosphoglycerol + H+ + octadecenoate (n-C18:1)  (cytosol)
   Genes: Brachyspira_aalborgi_PC4226IV__.RAST.CDS.822
   MetaNetX MNXR69346

115. Lysophospholipase L2 (2-acylglycerophosphotidate, n-C12:0), EC 3.1.1.5
   2-dodecanoyl-sn-glycerol 3-phosphate + H2O → laurate + Glycerol 3-phosphate + 2 H+  (cytosol)
   Genes: Brachyspira_aalborgi_PC4226IV__.RAST.CDS.822
   MetaNetX MNXR69347

116. Lysophospholipase L2 (2-acylglycerophosphotidate, n-C14:0), EC 3.1.1.5
   2-tetradecanoyl-sn-glycerol 3-phosphate + H2O → Glycerol 3-phosphate + 2 H+ + tetradecanoate (n-C14:0)  (cytosol)
   Genes: Brachyspira_aalborgi_PC4226IV__.RAST.CDS.822
   MetaNetX MNXR69348

117. Lysophospholipase L2 (2-acylglycerophosphotidate, n-C14:1), EC 3.1.1.5
   2-tetradec-7-enoyl-sn-glycerol 3-phosphate + H2O → Glycerol 3-phosphate + 2 H+ + tetradecenoate (n-C14:1)  (cytosol)
   Genes: Brachyspira_aalborgi_PC4226IV__.RAST.CDS.822
   MetaNetX MNXR69349

118. Lysophospholipase L2 (2-acylglycerophosphotidate, n-C16:0), EC 3.1.1.5
   2-hexadecanoyl-sn-glycerol 3-phosphate + H2O → Glycerol 3-phosphate + 2 H+ + Hexadecanoate (n-C16:0)  (cytosol)
   Genes: Brachyspira_aalborgi_PC4226IV__.RAST.CDS.822
   MetaNetX MNXR83224

119. Lysophospholipase L2 (2-acylglycerophosphotidate, n-C16:1), EC 3.1.1.5
   2-hexadec-9-enoyl-sn-glycerol 3-phosphate + H2O → Glycerol 3-phosphate + 2 H+ + Hexadecenoate (n-C16:1)  (cytosol)
   Genes: Brachyspira_aalborgi_PC4226IV__.RAST.CDS.822
   MetaNetX MNXR80385

120. Lysophospholipase L2 (2-acylglycerophosphotidate, n-C18:0), EC 3.1.1.5
   2-octadecanoyl-sn-glycerol 3-phosphate + H2O → Glycerol 3-phosphate + 2 H+ + octadecanoate (n-C18:0)  (cytosol)
   Genes: Brachyspira_aalborgi_PC4226IV__.RAST.CDS.822
   MetaNetX MNXR83225

121. Lysophospholipase L2 (2-acylglycerophosphotidate, n-C18:1), EC 3.1.1.5
   2-octadec-11-enoyl-sn-glycerol 3-phosphate + H2O → Glycerol 3-phosphate + 2 H+ + octadecenoate (n-C18:1)  (cytosol)
   Genes: Brachyspira_aalborgi_PC4226IV__.RAST.CDS.822
   MetaNetX MNXR69352

122. Lysophospholipase L2 (2-acylglycerophosphoethanolamine, n-C12:0), EC 3.1.1.5
   2-Acyl-sn-glycero-3-phosphoethanolamine (n-C12:0) + H2O → laurate + sn-Glycero-3-phosphoethanolamine + H+  (cytosol)
   Genes: Brachyspira_aalborgi_PC4226IV__.RAST.CDS.822
   MetaNetX MNXR94217

123. Lysophospholipase L2 (2-acylglycerophosphoethanolamine, n-C14:0), EC 3.1.1.5
   2-Acyl-sn-glycero-3-phosphoethanolamine (n-C14:0) + H2O → sn-Glycero-3-phosphoethanolamine + H+ + tetradecanoate (n-C14:0)  (cytosol)
   Genes: Brachyspira_aalborgi_PC4226IV__.RAST.CDS.822
   MetaNetX MNXR3312

124. Lysophospholipase L2 (2-acylglycerophosphoethanolamine, n-C14:1), EC 3.1.1.5
   2-Acyl-sn-glycero-3-phosphoethanolamine (n-C14:1) + H2O → sn-Glycero-3-phosphoethanolamine + H+ + tetradecenoate (n-C14:1)  (cytosol)
   Genes: Brachyspira_aalborgi_PC4226IV__.RAST.CDS.822
   MetaNetX MNXR94218

125. Lysophospholipase L2 (2-acylglycerophosphoethanolamine, n-C16:0), EC 3.1.1.5
   2-Acyl-sn-glycero-3-phosphoethanolamine (n-C16:0) + H2O → sn-Glycero-3-phosphoethanolamine + H+ + Hexadecanoate (n-C16:0)  (cytosol)
   Genes: Brachyspira_aalborgi_PC4226IV__.RAST.CDS.822
   MetaNetX MNXR69370

126. Lysophospholipase L2 (2-acylglycerophosphoethanolamine, n-C16:1), EC 3.1.1.5
   2-Acyl-sn-glycero-3-phosphoethanolamine (n-C16:1) + H2O → sn-Glycero-3-phosphoethanolamine + H+ + Hexadecenoate (n-C16:1)  (cytosol)
   Genes: Brachyspira_aalborgi_PC4226IV__.RAST.CDS.822
   MetaNetX MNXR94219

127. Lysophospholipase L2 (2-acylglycerophosphoethanolamine, n-C18:0), EC 3.1.1.5
   2-Acyl-sn-glycero-3-phosphoethanolamine (n-C18:0) + H2O → sn-Glycero-3-phosphoethanolamine + H+ + octadecanoate (n-C18:0)  (cytosol)
   Genes: Brachyspira_aalborgi_PC4226IV__.RAST.CDS.822
   MetaNetX MNXR69371

128. Lysophospholipase L2 (2-acylglycerophosphoethanolamine, n-C18:1), EC 3.1.1.5
   2-Acyl-sn-glycero-3-phosphoethanolamine (n-C18:1) + H2O → sn-Glycero-3-phosphoethanolamine + H+ + octadecenoate (n-C18:1)  (cytosol)
   Genes: Brachyspira_aalborgi_PC4226IV__.RAST.CDS.822
   MetaNetX MNXR94220

129. Lysophospholipase L2 (2-acylglycerophosphoglycerol, n-C12:0), EC 3.1.1.5
   2-Acyl-sn-glycero-3-phosphoglycerol (n-C12:0) + H2O → laurate + Glycerophosphoglycerol + H+  (cytosol)
   Genes: Brachyspira_aalborgi_PC4226IV__.RAST.CDS.822
   MetaNetX MNXR94221

130. Lysophospholipase L2 (2-acylglycerophosphoglycerol, n-C14:0), EC 3.1.1.5
   2-Acyl-sn-glycero-3-phosphoglycerol (n-C14:0) + H2O → Glycerophosphoglycerol + H+ + tetradecanoate (n-C14:0)  (cytosol)
   Genes: Brachyspira_aalborgi_PC4226IV__.RAST.CDS.822
   MetaNetX MNXR94222

131. Lysophospholipase L2 (2-acylglycerophosphoglycerol, n-C14:1), EC 3.1.1.5
   2-Acyl-sn-glycero-3-phosphoglycerol (n-C14:1) + H2O → Glycerophosphoglycerol + H+ + tetradecenoate (n-C14:1)  (cytosol)
   Genes: Brachyspira_aalborgi_PC4226IV__.RAST.CDS.822
   MetaNetX MNXR94223

132. Lysophospholipase L2 (2-acylglycerophosphoglycerol, n-C16:0), EC 3.1.1.5
   2-Acyl-sn-glycero-3-phosphoglycerol (n-C16:0) + H2O → Glycerophosphoglycerol + H+ + Hexadecanoate (n-C16:0)  (cytosol)
   Genes: Brachyspira_aalborgi_PC4226IV__.RAST.CDS.822
   MetaNetX MNXR94224

133. Lysophospholipase L2 (2-acylglycerophosphoglycerol, n-C16:1), EC 3.1.1.5
   2-Acyl-sn-glycero-3-phosphoglycerol (n-C16:1) + H2O → Glycerophosphoglycerol + H+ + Hexadecenoate (n-C16:1)  (cytosol)
   Genes: Brachyspira_aalborgi_PC4226IV__.RAST.CDS.822
   MetaNetX MNXR94225

134. Lysophospholipase L2 (2-acylglycerophosphoglycerol, n-C18:0), EC 3.1.1.5
   2-Acyl-sn-glycero-3-phosphoglycerol (n-C18:0) + H2O → Glycerophosphoglycerol + H+ + octadecanoate (n-C18:0)  (cytosol)
   Genes: Brachyspira_aalborgi_PC4226IV__.RAST.CDS.822
   MetaNetX MNXR94226

135. Lysophospholipase L2 (2-acylglycerophosphoglycerol, n-C18:1), EC 3.1.1.5
   2-Acyl-sn-glycero-3-phosphoglycerol (n-C18:1) + H2O → Glycerophosphoglycerol + H+ + octadecenoate (n-C18:1)  (cytosol)
   Genes: Brachyspira_aalborgi_PC4226IV__.RAST.CDS.822
   MetaNetX MNXR94227

Subsystem: Glycerophospholipid metabolism